Inpp5a
Organism: Mus musculus (translated from human by orthology)
Identifier: Q7TNC9
Protein name: Inositol polyphosphate-5-phosphatase A

Regulation collected from pathway and interaction resources:
- Signalling regulators without a cited paper, each activates (majority of sources) or inhibits Inpp5a: Inpp5j [Cui2007, Wang]
- Signalling regulators without a cited paper, each activates Inpp5a: Pten [Cui2007, Wang]
- Foxp3 (Forkhead box protein P3) regulates transcription of Inpp5a [HTRIdb; PMID 20554955]
- Binding partners, no direction known: Plek [HPRD, IntAct; PMID 8999861]